MapMan bin: Protein modification > phosphorylation > atypical protein kinase (ABC1)
Species: Marchantia polymorpha
Database: MapMan bin assignment (PLAZA 5.0)
Identifier: 18.4.22
Parent bin: Protein modification > phosphorylation

Genes assigned to this bin (17):
Mapoly0054s0136, Mapoly0097s0048, Mapoly0036s0074, Mapoly0013s0185, MapolyY_A0026, Mapoly0035s0057, Mapoly0035s0103, Mapoly0001s0423, Mapoly0064s0089, Mapoly0007s0194, Mapoly0011s0039, Mapoly0076s0001, Mapoly0186s0017, Mapoly0021s0153, Mapoly0064s0043, Mapoly0121s0049, Mapoly0134s0032
